Organism: Arachnia propionica. Proteins placed by automatic annotation (unreviewed entries).

Sub-pathway: IMP from hypoxanthine
Step 1 of 1: hypoxanthine phosphoribosyltransferase (EC 2.4.2.8). Genes: hpt (NCTC12967_00407, A0A448MVG3)
  IMP + diphosphate = hypoxanthine + 5-phospho-alpha-D-ribose 1-diphosphate [RHEA:17973]
  GMP + diphosphate = guanine + 5-phospho-alpha-D-ribose 1-diphosphate [RHEA:25424]

Pathway: IMP biosynthesis via salvage pathway (purine metabolism) in Arachnia propionica.
